A KEGG organism pathway
Organism: Chitinophaga sancti (Prokaryotes > Bacteria > Bacteroidota > Chitinophaga)
Projected from a reference pathway through KEGG orthologs, so not all of it need apply to this organism.

Reactions
- 1-Hydroxymethylnaphthalene => 1-Naphthaldehyde. 1-Hydroxymethylnaphthalene + NAD+ <=> 1-Naphthaldehyde + NADH + H+ (R06917, EC 1.1.1.1). Catalysed by S-(hydroxymethyl)glutathione dehydrogenase / alcohol dehydrogenase: SIO70_23790; acetaldehyde dehydrogenase / alcohol dehydrogenase: adhE (SIO70_19765); alcohol dehydrogenase, propanol-preferring: SIO70_19120.
- (2-Naphthyl)methanol => 2-Naphthaldehyde. (2-Naphthyl)methanol + NAD+ <=> 2-Naphthaldehyde + NADH + H+ (R06927, EC 1.1.1.1). Catalysed by S-(hydroxymethyl)glutathione dehydrogenase / alcohol dehydrogenase: SIO70_23790; acetaldehyde dehydrogenase / alcohol dehydrogenase: adhE; alcohol dehydrogenase, propanol-preferring: SIO70_19120.

This pathway is Naphthalene degradation - Chitinophaga sancti.
KEGG pathway csac00626
Class: Metabolism > Xenobiotics biodegradation and metabolism
